A KEGG organism pathway
Organism: Osmia lignaria (orchard mason bee) (Eukaryotes > Animals > Insects > Hymenoptera)
Derived from the reference map by orthology, which does not show that the pathway is active here.

## Interactions and regulation (reference wiring, genes placed by orthology)
- Key: -> activation, -| inhibition, => induced expression, =| repressed expression, --- binding, -+- dissociation, ..> indirect effect, -/- lost interaction, ... state change.
- 117608337 [ZNF143_76] --- 117600234 [HCFC1]
- 117608253 [MMAB] -> Cob(II)alamin (binding/association)
- Cob(II)alamin --- 117600994 [MMADHC]
- Cob(II)alamin -> 117600994 [MMADHC] (binding/association)
- 117600994 [MMADHC] ... Cob(II)alamin

## Genes
- 117600994: methylmalonic aciduria and homocystinuria type D homolog, mitochondrial [K26006]
- 117608253: corrinoid adenosyltransferase-like isoform X1 [K00798; EC 2.5.1.17]
- 117608337: zinc finger protein 76-like isoform X1 [K20828]
- 117600234: host cell factor isoform X1 [K14966]
- 117606078: peroxiredoxin-2-like [K13279; EC 1.11.1.24]
- 117604135: peroxiredoxin 1 [K13279; EC 1.11.1.24]

The pathway described above: Cobalamin transport and metabolism - Osmia lignaria (orchard mason bee)
KEGG pathway olg04980
Class: Organismal Systems > Digestive system
